Organism: Roseivivax marinus. Proteins placed by automatic annotation (unreviewed entries).

Sub-pathway: sulfite from sulfate
Step 1 of 3: sulfate adenylyltransferase (EC 2.7.7.4); adenylyl-sulfate kinase (EC 2.7.1.25). Genes: cysC (ATO8_14592, W4HHP3)
  sulfate + ATP + H(+) = adenosine 5'-phosphosulfate + diphosphate [RHEA:18133]
  adenosine 5'-phosphosulfate + ATP = 3'-phosphoadenylyl sulfate + ADP + H(+) [RHEA:24152]

Pathway: hydrogen sulfide biosynthesis (sulfur metabolism) in Roseivivax marinus.
